A KEGG organism pathway
Organism: Beta vulgaris (sugar beet) (Eukaryotes > Plants > Eudicots > Goosefoot family)
Projected from a reference pathway through KEGG orthologs, so not all of it need apply to this organism.

Reaction sequence 1:
1. Pyruvate => (S)-2-Acetolactate. (S)-2-Acetolactate + CO2 <=> 2 Pyruvate (R00226, EC 2.2.1.6). Catalysed by acetolactate synthase I/II/III large subunit: 104908017; acetolactate synthase I/III small subunit: LOC104889046 (104889046), LOC104890167 (104890167).
2. (S)-2-Acetolactate <=> 3-Hydroxy-3-methyl-2-oxobutanoic acid (R05071, EC 1.1.1.86). Catalysed by ketol-acid reductoisomerase: 104903537.
3. 3-Hydroxy-3-methyl-2-oxobutanoic acid <=> (R)-2,3-Dihydroxy-3-methylbutanoate. (R)-2,3-Dihydroxy-3-methylbutanoate + NADP+ <=> 3-Hydroxy-3-methyl-2-oxobutanoic acid + NADPH + H+ (R04440, EC 1.1.1.86). Catalysed by ketol-acid reductoisomerase: 104903537.
Alternative to steps 2-3: (S)-2-Acetolactate => (R)-2,3-Dihydroxy-3-methylbutanoate. (R)-2,3-Dihydroxy-3-methylbutanoate + NADP+ <=> (S)-2-Acetolactate + NADPH + H+ (R04439, EC 1.1.1.86). Catalysed by ketol-acid reductoisomerase: 104903537.
4. (R)-2,3-Dihydroxy-3-methylbutanoate => 3-Methyl-2-oxobutanoic acid. (R)-2,3-Dihydroxy-3-methylbutanoate <=> 3-Methyl-2-oxobutanoic acid + H2O (R04441, EC 4.2.1.9). Catalysed by dihydroxy-acid dehydratase: 104891737.
5. 3-Methyl-2-oxobutanoic acid => L-Valine. L-Valine + 2-Oxoglutarate <=> 3-Methyl-2-oxobutanoic acid + L-Glutamate (R01214, EC 2.6.1.42). Catalysed by branched-chain amino acid aminotransferase: 104902333, 104902334, 104901595, 104895858.
6. New starting compound: 2-Oxobutanoate => (S)-2-Aceto-2-hydroxybutanoate. Pyruvate + 2-Oxobutanoate <=> (S)-2-Aceto-2-hydroxybutanoate + CO2 (R08648, EC 2.2.1.6). Catalysed by acetolactate synthase I/II/III large subunit: 104908017; acetolactate synthase I/III small subunit: LOC104889046, LOC104890167.
7. (S)-2-Aceto-2-hydroxybutanoate <=> (R)-3-Hydroxy-3-methyl-2-oxopentanoate (R05069, EC 1.1.1.86). Catalysed by ketol-acid reductoisomerase: 104903537.
8. (R)-3-Hydroxy-3-methyl-2-oxopentanoate <=> (R)-2,3-Dihydroxy-3-methylpentanoate. (R)-2,3-Dihydroxy-3-methylpentanoate + NADP+ <=> (R)-3-Hydroxy-3-methyl-2-oxopentanoate + NADPH + H+ (R05068, EC 1.1.1.86). Catalysed by ketol-acid reductoisomerase: 104903537.
9. (R)-2,3-Dihydroxy-3-methylpentanoate => (S)-3-Methyl-2-oxopentanoic acid. (R)-2,3-Dihydroxy-3-methylpentanoate <=> (S)-3-Methyl-2-oxopentanoic acid + H2O (R05070, EC 4.2.1.9). Catalysed by dihydroxy-acid dehydratase: 104891737.
10. (S)-3-Methyl-2-oxopentanoic acid => L-Isoleucine. L-Isoleucine + 2-Oxoglutarate <=> (S)-3-Methyl-2-oxopentanoic acid + L-Glutamate (R02199, EC 2.6.1.42). Catalysed by branched-chain amino acid aminotransferase: 104902333, 104902334, 104901595, 104895858.

Reaction sequence 2:
1. 3-Methyl-2-oxobutanoic acid + Acetyl-CoA => alpha-Isopropylmalate. alpha-Isopropylmalate + CoA <=> Acetyl-CoA + 3-Methyl-2-oxobutanoic acid + H2O (R01213, EC 2.3.3.13). Catalysed by 2-isopropylmalate synthase: 104889023.
2. alpha-Isopropylmalate <=> (2R,3S)-3-Isopropylmalate. alpha-Isopropylmalate <=> 2-Isopropylmaleate + H2O (R03968, EC 4.2.1.33). Catalysed by 3-isopropylmalate/(R)-2-methylmalate dehydratase large subunit: 104884183; 3-isopropylmalate/(R)-2-methylmalate dehydratase small subunit: 104884136, 104884137. Then: (2R,3S)-3-Isopropylmalate <=> 2-Isopropylmaleate + H2O (R04001, EC 4.2.1.33). Catalysed by 3-isopropylmalate/(R)-2-methylmalate dehydratase large subunit: 104884183; 3-isopropylmalate/(R)-2-methylmalate dehydratase small subunit: 104884136, 104884137.
3. (2R,3S)-3-Isopropylmalate => 4-Methyl-2-oxopentanoate. (2R,3S)-3-Isopropylmalate + NAD+ <=> (2S)-2-Isopropyl-3-oxosuccinate + NADH + H+ (R04426, EC 1.1.1.85). Catalysed by 3-isopropylmalate dehydrogenase: 104904502. Then: 4-Methyl-2-oxopentanoate + CO2 <=> (2S)-2-Isopropyl-3-oxosuccinate (R01652). Non-enzymatic.

Reaction sequence 3 (genes listed for only part of it):
1. Pyruvate => (R)-2-Methylmalate. Reaction R07399. No gene is listed for this step.
2. (R)-2-Methylmalate => 2-Methylmaleate. (R)-2-Methylmalate <=> 2-Methylmaleate + H2O (R03896, EC 4.2.1.35). Catalysed by 3-isopropylmalate/(R)-2-methylmalate dehydratase large subunit: 104884183; 3-isopropylmalate/(R)-2-methylmalate dehydratase small subunit: 104884136, 104884137.
3. 2-Methylmaleate => D-erythro-3-Methylmalate. 2-Methylmaleate + H2O <=> D-erythro-3-Methylmalate (R03898, EC 4.2.1.35). Catalysed by 3-isopropylmalate/(R)-2-methylmalate dehydratase large subunit: 104884183; 3-isopropylmalate/(R)-2-methylmalate dehydratase small subunit: 104884136, 104884137.
4. D-erythro-3-Methylmalate => 2-Oxobutanoate. 2-Oxobutanoate + CO2 + NADH + H+ <=> D-erythro-3-Methylmalate + NAD+ (R00994, EC 1.1.1.85). Catalysed by 3-isopropylmalate dehydrogenase: 104904502.

Further reactions:
L-Threonine => 2-Oxobutanoate. L-Threonine <=> 2-Oxobutanoate + Ammonia (R00996, EC 4.3.1.19). Catalysed by threonine dehydratase: LOC104898563 (104898563).
L-Leucine <=> 4-Methyl-2-oxopentanoate. L-Leucine + 2-Oxoglutarate <=> 4-Methyl-2-oxopentanoate + L-Glutamate (R01090, EC 2.6.1.42). Catalysed by branched-chain amino acid aminotransferase: 104902333, 104902334, 104901595, 104895858.

Compounds on the reference map, across all species:
Pyruvate; Acetyl-CoA; 2-Oxobutanoate; L-Leucine; 3-Methyl-2-oxobutanoic acid; L-Valine; L-Threonine; 4-Methyl-2-oxopentanoate; L-Isoleucine; (S)-3-Methyl-2-oxopentanoic acid; 2-Methylmaleate; alpha-Isopropylmalate; (R)-2-Methylmalate; 2-Isopropylmaleate; 3-Hydroxy-3-methyl-2-oxobutanoic acid; (2S)-2-Isopropyl-3-oxosuccinate; (R)-2,3-Dihydroxy-3-methylbutanoate; (2R,3S)-3-Isopropylmalate; (S)-2-Aceto-2-hydroxybutanoate; (R)-2,3-Dihydroxy-3-methylpentanoate; (S)-2-Acetolactate; D-erythro-3-Methylmalate; (R)-3-Hydroxy-3-methyl-2-oxopentanoate

The pathway described above: Valine, leucine and isoleucine biosynthesis - Beta vulgaris (sugar beet)
KEGG pathway bvg00290
Class: Metabolism > Amino acid metabolism

Modules complete in this genome:
Valine/isoleucine biosynthesis, pyruvate => valine / 2-oxobutanoate => isoleucine (M00019)
Isoleucine biosynthesis, threonine => 2-oxobutanoate => isoleucine (M00570)
Leucine biosynthesis, 2-oxoisovalerate => 2-oxoisocaproate (M00432)

Related pathways:
Glycine, serine and threonine metabolism; Valine, leucine and isoleucine degradation; Pyruvate metabolism
